Chorismate biosynthesis in Saltatorellus ferox

Class: Metabolic intermediate biosynthesis. Proteins placed by automatic annotation (unreviewed entries).

Sub-pathway: chorismate from D-erythrose 4-phosphate and phosphoenolpyruvate
Step 1 of 7: 3-deoxy-7-phosphoheptulonate synthase (EC 2.5.1.54). Genes: aroH (Poly30_54470, A0A518F0L8)
  D-erythrose 4-phosphate + phosphoenolpyruvate + H2O = 7-phospho-2-dehydro-3-deoxy-D-arabino-heptonate + phosphate [RHEA:14717]
Step 5 of 7: shikimate kinase (EC 2.7.1.71). Genes: aroK (Poly30_24720, A0A518ES90), aroL (Poly30_41180, A0A518EWV1)
  shikimate + ATP = 3-phosphoshikimate + ADP + H(+) [RHEA:13121]
Step 6 of 7: 3-phosphoshikimate 1-carboxyvinyltransferase (EC 2.5.1.19). Genes: aroA (Poly30_29190, A0A518ETJ0)
  3-phosphoshikimate + phosphoenolpyruvate = 5-O-(1-carboxyvinyl)-3-phosphoshikimate + phosphate [RHEA:21256]
Step 7 of 7: chorismate synthase (EC 4.2.3.5). Genes: aroC (Poly30_40030, A0A518EWH7)
  5-O-(1-carboxyvinyl)-3-phosphoshikimate = chorismate + phosphate [RHEA:21020]
